MapMan bin: Chromatin organisation > post-translational histone modification > histone lysine methylation > JmjC group histone demethylase activities > histone demethylase (PKDM7)
Species: Digitaria exilis
Database: MapMan bin assignment (PLAZA 5.0)
Identifier: 12.3.3.8.4
Parent bin: Chromatin organisation > post-translational histone modification > histone lysine methylation > JmjC group histone demethylase activities

Genes assigned to this bin (3):
- Dexi1B01G0029870
- Dexi3B01G0028650
- Dexi4A01G0010990
